Pyridoxine 5'-phosphate biosynthesis in Bartonella koehlerae C-29

Class: Cofactor biosynthesis. Proteins placed by automatic annotation (unreviewed entries).

Sub-pathway: pyridoxine 5'-phosphate from D-erythrose 4-phosphate
Step 4 of 5: 4-hydroxythreonine-4-phosphate dehydrogenase (EC 1.1.1.262). Genes: pdxA (O9A_00757, A0A067WHT8)
  4-(phosphooxy)-L-threonine + NAD(+) = 3-amino-2-oxopropyl phosphate + CO2 + NADH [RHEA:32275]
Step 5 of 5: pyridoxine 5'-phosphate synthase (EC 2.6.99.2). Genes: pdxJ (O9A_01193, A0A067W4E4)
  3-amino-2-oxopropyl phosphate + 1-deoxy-D-xylulose 5-phosphate = pyridoxine 5'-phosphate + phosphate + 2 H2O + H(+) [RHEA:15265]
